Tetrahydrofolate interconversion in Evansella cellulosilytica DSM 2522

Class: One-carbon metabolism. Proteins placed by automatic annotation (unreviewed entries).

Member: glycine hydroxymethyltransferase (EC 2.1.2.1). Genes: glyA (Bcell_4082, E6TXB7)
  (6R)-5,10-methylene-5,6,7,8-tetrahydrofolate + glycine + H2O = (6S)-5,6,7,8-tetrahydrofolate + L-serine [RHEA:15481]
Member: methenyltetrahydrofolate cyclohydrolase (EC 3.5.4.9); methylenetetrahydrofolate dehydrogenase (NADP(+)) (EC 1.5.1.5). Genes: folD (Bcell_1714, E6TXQ1)
  (6R)-5,10-methenyltetrahydrofolate + H2O = (6R)-10-formyltetrahydrofolate + H(+) [RHEA:23700]
  (6R)-5,10-methylene-5,6,7,8-tetrahydrofolate + NADP(+) = (6R)-5,10-methenyltetrahydrofolate + NADPH [RHEA:22812]
Other members. Genes: Bcell_3345 (E6U1U0)
